A KEGG organism pathway
Organism: Anoxybacterium hadale (Prokaryotes > Bacteria > Clostridia > Anoxybacterium)
Projected from a reference pathway through KEGG orthologs, so not all of it need apply to this organism.
Only part of this genome's gene assignments is listed here.

Reactions
- L-Tyrosine <=> 3-(4-Hydroxyphenyl)pyruvate. L-Tyrosine + 2-Oxoglutarate <=> 3-(4-Hydroxyphenyl)pyruvate + L-Glutamate (R00734, EC 2.6.1.9). Catalysed by histidinol-phosphate aminotransferase: hisC (FRZ06_19280).

This pathway is Novobiocin biosynthesis - Anoxybacterium hadale.
KEGG pathway ahad00401
Class: Metabolism > Biosynthesis of other secondary metabolites
